Clusters of the STRING functional association network
Organism: Malus domestica

Regulation of transcription by RNA polymerase I, and Pwp2p-containing subcomplex of 90S preribosome: DVH24_012572, DVH24_012577, DVH24_002193, DVH24_002019, DVH24_004723, DVH24_027178, DVH24_024546, DVH24_010677, DVH24_026484, DVH24_022283
COPII-coated vesicle budding: DVH24_027375, DVH24_030665, DVH24_037177, DVH24_018699, DVH24_007667, DVH24_030033, DVH24_001994, DVH24_039923, DVH24_004418, DVH24_036459, DVH24_005667, DVH24_005668, DVH24_035555, DVH24_013792, DVH24_014040, DVH24_016051, DVH24_035929, DVH24_037714, DVH24_000840, DVH24_015056, DVH24_015251, DVH24_006587, DVH24_025956, DVH24_025785, DVH24_026316
COPII-coated vesicle budding: DVH24_027375, DVH24_030665, DVH24_037177, DVH24_018699, DVH24_007667, DVH24_030033, DVH24_036459, DVH24_005667, DVH24_005668, DVH24_013792, DVH24_014040, DVH24_016051, DVH24_035929, DVH24_015056, DVH24_015251, DVH24_006587, DVH24_025956, DVH24_025785, DVH24_026316
COPII-coated vesicle budding: DVH24_027375, DVH24_037177, DVH24_018699, DVH24_007667, DVH24_036459, DVH24_013792, DVH24_014040, DVH24_016051, DVH24_035929, DVH24_015056, DVH24_006587, DVH24_025785
Sec23-binding domain of Sec16, and Sec24-like, trunk domain: DVH24_027375, DVH24_018699, DVH24_014040, DVH24_015056, DVH24_006587
Sec23-binding domain of Sec16, and Sec24-like, trunk domain: DVH24_037177, DVH24_007667, DVH24_036459, DVH24_016051, DVH24_035929
Mixed, incl. NOL6/Upt22, and Ubiquinol-cytochrome c chaperone: DVH24_012572, DVH24_002019, DVH24_004723, DVH24_024546, DVH24_026484
Regulation of COPII vesicle coating: DVH24_007537, DVH24_041309, DVH24_036516, DVH24_013734, DVH24_015115, DVH24_025720
TRAPP complex, and TRAPP II complex, Trs120: DVH24_027466, DVH24_031151, DVH24_028404, DVH24_012056, DVH24_012265, DVH24_029001, DVH24_019294, DVH24_029604, DVH24_039466, DVH24_034802, DVH24_036702, DVH24_003459, DVH24_003579, DVH24_042070, DVH24_034566, DVH24_000328, DVH24_033125, DVH24_021148, DVH24_024824, DVH24_024535, DVH24_035845, DVH24_035842, DVH24_009999, DVH24_001110, DVH24_001111, DVH24_015267, DVH24_004237, DVH24_017630, DVH24_004354, DVH24_022784, DVH24_022488
TRAPP complex, and TRAPP II complex, Trs120: DVH24_027466, DVH24_031151, DVH24_012056, DVH24_012265, DVH24_029001, DVH24_019294, DVH24_029604, DVH24_039466, DVH24_034802, DVH24_036702, DVH24_003459, DVH24_003579, DVH24_034566, DVH24_000328, DVH24_033125, DVH24_021148, DVH24_024824, DVH24_035845, DVH24_009999, DVH24_015267, DVH24_004237, DVH24_017630, DVH24_004354, DVH24_022784, DVH24_022488
TRAPP complex: DVH24_031151, DVH24_012056, DVH24_029001, DVH24_019294, DVH24_029604, DVH24_039466, DVH24_034802, DVH24_036702, DVH24_003459, DVH24_003579, DVH24_034566, DVH24_033125, DVH24_021148, DVH24_024824, DVH24_009999, DVH24_015267, DVH24_004237, DVH24_017630, DVH24_004354, DVH24_022488
TRAPP complex: DVH24_012056, DVH24_029604, DVH24_034802, DVH24_036702, DVH24_034566, DVH24_033125, DVH24_024824, DVH24_004237, DVH24_017630, DVH24_004354
Sedlin, N-terminal conserved region, and TRAPP III complex, Trs85: DVH24_029604, DVH24_034802, DVH24_036702, DVH24_034566, DVH24_033125
TRAPP complex: DVH24_031151, DVH24_029001, DVH24_019294, DVH24_039466, DVH24_003459, DVH24_003579, DVH24_021148, DVH24_009999, DVH24_015267, DVH24_022488
Trafficking protein particle complex subunit, and Bet3 family: DVH24_029001, DVH24_039466, DVH24_003459, DVH24_009999, DVH24_022488
COPI vesicle coat, and Small GTPase superfamily, ARF type: DVH24_027797, DVH24_028031, DVH24_031412, DVH24_030697, DVH24_013394, DVH24_018757, DVH24_015503, DVH24_015613, DVH24_029289, DVH24_029290, DVH24_029295, DVH24_029288, DVH24_030175, DVH24_023592, DVH24_030106, DVH24_023560, DVH24_023563, DVH24_023598, DVH24_001735, DVH24_034160, DVH24_004467, DVH24_028559, DVH24_028590, DVH24_017437, DVH24_022187, DVH24_022195, DVH24_034485, DVH24_042338, DVH24_000156, DVH24_000654, DVH24_000393, DVH24_035375, DVH24_035535, DVH24_020664, DVH24_014109, DVH24_024176, DVH24_008799, DVH24_025047, DVH24_009041, DVH24_035702, DVH24_011335, DVH24_021641, DVH24_000854, DVH24_011158, DVH24_021485, DVH24_026800, DVH24_017941, DVH24_017938, DVH24_026186, DVH24_026255, DVH24_025838, DVH24_022299, DVH24_023057, DVH24_021192
COPI vesicle coat, and Regulation of ARF protein signal transduction: DVH24_027797, DVH24_028031, DVH24_031412, DVH24_030697, DVH24_013394, DVH24_018757, DVH24_015503, DVH24_015613, DVH24_029289, DVH24_029290, DVH24_029295, DVH24_029288, DVH24_030175, DVH24_023592, DVH24_023560, DVH24_023563, DVH24_023598, DVH24_001735, DVH24_034160, DVH24_004467, DVH24_028559, DVH24_028590, DVH24_017437, DVH24_022187, DVH24_022195, DVH24_042338, DVH24_000156, DVH24_000654, DVH24_000393, DVH24_035535, DVH24_020664, DVH24_014109, DVH24_024176, DVH24_008799, DVH24_009041, DVH24_035702, DVH24_011335, DVH24_021641, DVH24_000854, DVH24_011158, DVH24_021485, DVH24_026800, DVH24_017941, DVH24_017938, DVH24_026186, DVH24_025838, DVH24_022299, DVH24_023057, DVH24_021192
COPI vesicle coat, and Sec7 domain: DVH24_027797, DVH24_028031, DVH24_031412, DVH24_030697, DVH24_013394, DVH24_018757, DVH24_015503, DVH24_015613, DVH24_029295, DVH24_029288, DVH24_030175, DVH24_023592, DVH24_023560, DVH24_023563, DVH24_023598, DVH24_034160, DVH24_004467, DVH24_028590, DVH24_017437, DVH24_022187, DVH24_022195, DVH24_042338, DVH24_000156, DVH24_000654, DVH24_000393, DVH24_035535, DVH24_020664, DVH24_014109, DVH24_024176, DVH24_008799, DVH24_009041, DVH24_035702, DVH24_011335, DVH24_021641, DVH24_000854, DVH24_011158, DVH24_021485, DVH24_026800, DVH24_017941, DVH24_017938, DVH24_025838, DVH24_022299, DVH24_023057, DVH24_021192
COPI vesicle coat, and COPI-coated vesicle budding: DVH24_027797, DVH24_028031, DVH24_031412, DVH24_030697, DVH24_018757, DVH24_015503, DVH24_015613, DVH24_029295, DVH24_029288, DVH24_023592, DVH24_023560, DVH24_023563, DVH24_023598, DVH24_034160, DVH24_004467, DVH24_017437, DVH24_022187, DVH24_022195, DVH24_042338, DVH24_000156, DVH24_000654, DVH24_000393, DVH24_035535, DVH24_020664, DVH24_014109, DVH24_008799, DVH24_009041, DVH24_035702, DVH24_011335, DVH24_021641, DVH24_000854, DVH24_011158, DVH24_021485, DVH24_017941, DVH24_017938, DVH24_025838, DVH24_022299, DVH24_021192
Mixed, incl. Utp14 protein, and Mpp10 protein: DVH24_027460, DVH24_039623, DVH24_040584, DVH24_027276, DVH24_009676
COPI vesicle coat: DVH24_027797, DVH24_028031, DVH24_031412, DVH24_030697, DVH24_018757, DVH24_015613, DVH24_029295, DVH24_023592, DVH24_023560, DVH24_023563, DVH24_023598, DVH24_034160, DVH24_004467, DVH24_017437, DVH24_022187, DVH24_022195, DVH24_042338, DVH24_000156, DVH24_000654, DVH24_000393, DVH24_035535, DVH24_020664, DVH24_014109, DVH24_008799, DVH24_009041, DVH24_035702, DVH24_011335, DVH24_000854, DVH24_011158, DVH24_021485, DVH24_017941, DVH24_025838, DVH24_021192
COPI vesicle coat: DVH24_027797, DVH24_028031, DVH24_031412, DVH24_030697, DVH24_023592, DVH24_023560, DVH24_023598, DVH24_034160, DVH24_017437, DVH24_022187, DVH24_022195, DVH24_042338, DVH24_000654, DVH24_000393, DVH24_035535, DVH24_020664, DVH24_014109, DVH24_008799, DVH24_009041, DVH24_035702, DVH24_011335, DVH24_000854, DVH24_011158, DVH24_021485, DVH24_017941, DVH24_025838
COPI vesicle coat: DVH24_027797, DVH24_031412, DVH24_030697, DVH24_023592, DVH24_034160, DVH24_017437, DVH24_022187, DVH24_042338, DVH24_000654, DVH24_000393, DVH24_035535, DVH24_020664, DVH24_014109, DVH24_008799, DVH24_009041, DVH24_035702, DVH24_011335, DVH24_011158, DVH24_021485, DVH24_017941
COPI vesicle coat: DVH24_027797, DVH24_031412, DVH24_030697, DVH24_034160, DVH24_017437, DVH24_022187, DVH24_042338, DVH24_000393, DVH24_035535, DVH24_020664, DVH24_008799, DVH24_009041, DVH24_011158, DVH24_021485
Mixed, incl. Coatomer gamma subunit, and Coatomer delta subunit: DVH24_030697, DVH24_022187, DVH24_000393, DVH24_011158, DVH24_021485
Mixed, incl. Coatomer gamma subunit, and Coatomer delta subunit: DVH24_017437, DVH24_042338, DVH24_035535, DVH24_020664, DVH24_009041
Mixed, incl. Coatomer subunit alpha, and COPI-coated vesicle budding: DVH24_023592, DVH24_000654, DVH24_014109, DVH24_035702, DVH24_011335
Mixed, incl. U3 snoRNA binding, and Regulation of transcription by RNA polymerase I: DVH24_028408, DVH24_040585, DVH24_002192, DVH24_021776, DVH24_022215, DVH24_032071, DVH24_020588, DVH24_020044, DVH24_008717, DVH24_037723, DVH24_001096, DVH24_002750, DVH24_039149, DVH24_009808, DVH24_009845
SNARE complex, and Remorin, N-terminal: DVH24_027573, DVH24_030879, DVH24_037320, DVH24_027574, DVH24_037488, DVH24_015558, DVH24_012202, DVH24_013449, DVH24_018866, DVH24_029003, DVH24_023770, DVH24_019863, DVH24_001808, DVH24_004818, DVH24_003286, DVH24_036533, DVH24_003363, DVH24_009439, DVH24_017231, DVH24_028824, DVH24_000488, DVH24_031535, DVH24_034671, DVH24_031534, DVH24_031701, DVH24_021009, DVH24_021010, DVH24_014062, DVH24_033079, DVH24_025064, DVH24_014277, DVH24_024397, DVH24_008899, DVH24_024736, DVH24_024735, DVH24_010103, DVH24_011154, DVH24_010632, DVH24_010742, DVH24_011515, DVH24_030567, DVH24_015130, DVH24_004068, DVH24_004136, DVH24_017632, DVH24_026112, DVH24_022562, DVH24_022561, DVH24_025988, DVH24_022891, DVH24_022278, DVH24_022977
SNARE complex, and BET1, SNARE domain: DVH24_037320, DVH24_037488, DVH24_015558, DVH24_012202, DVH24_013449, DVH24_029003, DVH24_023770, DVH24_019863, DVH24_001808, DVH24_004818, DVH24_003286, DVH24_036533, DVH24_003363, DVH24_009439, DVH24_017231, DVH24_028824, DVH24_000488, DVH24_031535, DVH24_034671, DVH24_031534, DVH24_031701, DVH24_021009, DVH24_021010, DVH24_014062, DVH24_033079, DVH24_025064, DVH24_024397, DVH24_008899, DVH24_024736, DVH24_024735, DVH24_010103, DVH24_011154, DVH24_010632, DVH24_010742, DVH24_011515, DVH24_030567, DVH24_015130, DVH24_004068, DVH24_004136, DVH24_017632, DVH24_026112, DVH24_022562, DVH24_022561, DVH24_025988, DVH24_022891, DVH24_022977
Mixed, incl. SNARE interactions in vesicular transport, and Vesicle fusion with Golgi apparatus: DVH24_037320, DVH24_037488, DVH24_012202, DVH24_013449, DVH24_029003, DVH24_019863, DVH24_001808, DVH24_028824, DVH24_000488, DVH24_034671, DVH24_031701, DVH24_021009, DVH24_021010, DVH24_014062, DVH24_033079, DVH24_024736, DVH24_024735, DVH24_010103, DVH24_010632, DVH24_010742, DVH24_017632, DVH24_026112, DVH24_022562, DVH24_025988, DVH24_022977
SNARE interactions in vesicular transport, and Transcytosis: DVH24_037320, DVH24_012202, DVH24_013449, DVH24_029003, DVH24_001808, DVH24_028824, DVH24_034671, DVH24_031701, DVH24_021009, DVH24_021010, DVH24_014062, DVH24_033079, DVH24_024735, DVH24_010103, DVH24_010632, DVH24_010742, DVH24_017632, DVH24_026112, DVH24_025988, DVH24_022977
SNARE interactions in vesicular transport, and Transcytosis: DVH24_012202, DVH24_029003, DVH24_001808, DVH24_028824, DVH24_031701, DVH24_021009, DVH24_014062, DVH24_024735, DVH24_010103, DVH24_010632, DVH24_010742, DVH24_026112, DVH24_025988, DVH24_022977
Mixed, incl. Golgi SNAP receptor complex, subunit 1, and Syntaxin-5 N-terminal, Sly1p-binding domain: DVH24_012202, DVH24_029003, DVH24_001808, DVH24_014062, DVH24_010632, DVH24_026112, DVH24_025988, DVH24_022977
Mixed, incl. Regulation of transcription by RNA polymerase I, and Mpp10 protein: DVH24_002192, DVH24_021776, DVH24_022215, DVH24_008717, DVH24_002750, DVH24_009845
Mixed, incl. Transcytosis, and BET1, SNARE domain: DVH24_037320, DVH24_013449, DVH24_034671, DVH24_021010, DVH24_033079, DVH24_017632
SNARE complex disassembly, and SNARE: DVH24_023770, DVH24_004818, DVH24_036533, DVH24_003363, DVH24_009439, DVH24_017231, DVH24_031535, DVH24_025064, DVH24_024397, DVH24_008899, DVH24_011154, DVH24_011515, DVH24_015130, DVH24_004068, DVH24_004136, DVH24_022891
Mixed, incl. SNARE complex disassembly, and N-alpha-acetyltransferase 60-like: DVH24_023770, DVH24_036533, DVH24_017231, DVH24_025064, DVH24_024397, DVH24_011154, DVH24_011515, DVH24_004068, DVH24_004136, DVH24_022891
SNARE complex disassembly, and Vesicle transport v-SNARE, N-terminal: DVH24_023770, DVH24_036533, DVH24_011515, DVH24_004136, DVH24_022891
Soluble NSF attachment protein, SNAP, and Vesicle-fusing ATPase: DVH24_017231, DVH24_025064, DVH24_024397, DVH24_011154, DVH24_004068
